Lipoprotein biosynthesis (diacylglyceryl transfer) in Mariprofundus ferrooxydans PV-1

Class: Protein modification. Proteins placed by automatic annotation (unreviewed entries).

Member: phosphatidylglycerol--prolipoprotein diacylglyceryl transferase (EC 2.5.1.145). Genes: lgt (SPV1_11236, Q0F189)
  L-cysteinyl-[prolipoprotein] + a 1,2-diacyl-sn-glycero-3-phospho-(1'-sn-glycerol) = an S-1,2-diacyl-sn-glyceryl-L-cysteinyl-[prolipoprotein] + sn-glycerol 1-phosphate + H(+) [RHEA:56712]
